Pathway: Novobiocin biosynthesis - Novilysobacter ciconiae
KEGG pathway lcic00401
Organism: Novilysobacter ciconiae (Prokaryotes > Bacteria > other Gammaproteobacteria > Novilysobacter)
Derived from the reference map by orthology, which does not show that the pathway is active here.
Only part of this genome's gene assignments is listed here.
Class: Metabolism > Biosynthesis of other secondary metabolites

[Reactions]
  L-Tyrosine <=> 3-(4-Hydroxyphenyl)pyruvate. L-Tyrosine + 2-Oxoglutarate <=> 3-(4-Hydroxyphenyl)pyruvate + L-Glutamate (R00734, EC 2.6.1.1, 2.6.1.57, 2.6.1.9). Catalysed by aspartate aminotransferase: INQ41_02640; histidinol-phosphate aminotransferase: INQ41_05435; aromatic-amino-acid transaminase: INQ41_08165.
